One subsystem of EMBL GEMs Caloramator proteoclasticus DSM 10124, a genome-scale metabolic model of Caloramator proteoclasticus DSM 10124: 8 reactions and 9 genes.
The model file names no subsystems; reactions are grouped by the subsystem or pathway that their identifiers have in BiGG, VMH, KEGG or MetaCyc, so a group may be only a fragment of its pathway.

1. Acetate kinase, EC 2.7.2.15
   Acetate + ATP <-> Acetyl phosphate + ADP  (cytosol)
   Genes: WP_027307435.1

2. Phosphotransacetylase, EC 2.3.1.8
   Acetyl-CoA + Phosphate <-> Acetyl phosphate + CoA  (cytosol)
   Genes: WP_073248751.1 or WP_073249883.1

3. Alcohol dehydrogenase (ethanol), EC 1.1.1.71
   Ethanol + NAD+ <-> Acetaldehyde + H+ + NADH  (cytosol)
   Genes: WP_073247683.1

4. Acetaldehyde dehydrogenase (acetylating), EC 1.2.1.10
   Acetaldehyde + CoA + NAD+ <-> Acetyl-CoA + H+ + NADH  (cytosol)
   Genes: WP_073247683.1

5. Succinyl-CoA:acetate CoA transferase, EC 2.8.3.18
   Acetate + Succinyl-CoA <-> Acetyl-CoA + Succinate  (cytosol)

6. Sodium transport out via ABC system, EC 3.6.3.15, 3.6.3.7
   ATP [cytosol] + H2O [cytosol] + Sodium [cytosol] -> ADP [cytosol] + H+ [cytosol] + Phosphate [cytosol] + Sodium [extracellular space]
   Genes: WP_027308832.1 and WP_073248222.1

7. Oxaloacetate decarboxylase, EC 4.1.1.3
   H+ + Oxaloacetate -> CO2 + Pyruvate  (cytosol)
   Genes: WP_084106761.1

8. Pyruvate formate lyase, EC 2.3.1.54
   CoA + Pyruvate -> Acetyl-CoA + Formate  (cytosol)
   Genes: WP_073248648.1 or (WP_073248648.1 and WP_073248650.1)

Genes: WP_073247683.1, WP_027307435.1, WP_027308832.1, WP_073248222.1, WP_084106761.1, WP_073248648.1, WP_073248650.1, WP_073248751.1, WP_073249883.1

Subsystem: Pyruvate metabolism